Polypeptide chain elongation in Novosphingobium malaysiense

Class: Protein biosynthesis. Proteins placed by automatic annotation (unreviewed entries).

Other members. Genes: efp (LK12_09915, A0A0B1ZKY8)
